EMBL GEMs Nitrospina gracilis 3 211: genome-scale metabolic model of Nitrospina gracilis 3 211
Built automatically with CarveMe from the RefSeq genome (Machado et al. 2018, PMID 30192979).

The model has 1274 reactions, 1007 metabolites and 551 genes. Metabolites by compartment: cytosol 752, periplasm 146, extracellular space 109.
The model file names no subsystems; reactions are grouped by the subsystem or pathway that their identifiers have in BiGG, VMH, KEGG or MetaCyc, so a group may be only a fragment of its pathway.

Subsystems (reactions, genes):
- Exchange and demand reactions: 112, 0
- Cofactor and Prosthetic Group Biosynthesis: 111, 92
- Cell Envelope Biosynthesis: 106, 35
- Glycerophospholipid metabolism: 97, 11
- Transport, Inner Membrane: 75, 27
- Nucleotide Salvage Pathway: 58, 34
- Lipopolysaccharide Biosynthesis / Recycling: 53, 20
- Transport, Outer Membrane Porin: 52, 3
- Alternate Carbon Metabolism: 48, 35
- Transport: 38, 23
- Membrane Lipid Metabolism: 31, 10
- Transport, extracellular: 30, 16
- Murein Recycling: 29, 17
- Arginine and proline metabolism: 26, 23
- Purine and Pyrimidine Biosynthesis: 22, 20
- Inorganic Ion Transport and Metabolism: 21, 14
- Tyrosine, Tryptophan, and Phenylalanine Metabolism: 19, 20
- Glycolysis / Gluconeogenesis: 17, 18
- Histidine metabolism: 15, 14
- Reactions with no subsystem: 15, 8
- Valine, leucine, and isoleucine metabolism: 14, 9
- Pentose phosphate pathway: 14, 11
- Cysteine Metabolism: 13, 15
- Murein Biosynthesis: 12, 8
- Vitamins and Cofactor Biosynthesis: 12, 9
- Methionine Metabolism: 12, 8
- Threonine and Lysine Metabolism: 12, 10
- Transport, Outer Membrane: 11, 2
- Folate Metabolism: 11, 8
- Membrane Metabolism: 10, 0
- Nitrogen metabolism: 9, 8
- Amino Acid Metabolism: 7, 3
- Oxidative Phosphorylation: 7, 8
- Citric Acid Cycle: 6, 9
- Alanine and Aspartate Metabolism: 6, 9
- Lysine metabolism: 6, 3
- Energy Metabolism: 6, 4
- Lipids: 5, 1
- Glycine and Serine Metabolism: 5, 5
- Glutamate metabolism: 5, 8
- Amino acids and related molecules: 5, 4
- 4 hydroxyphenylacetate catabolism: 4, 2
- Pyruvate metabolism: 4, 3
- Methylglyoxal Metabolism: 4, 6
- Fatty Acid Metabolism: 4, 0
- Fatty Acid Degradation: 3, 2
- Sulfur metabolism: 3, 3
- Pyrimidine metabolism: 3, 1
- Polyprenyl Metabolism: 3, 2
- Valine, leucine and isoleucine degradation: 3, 2
- Glucan Metabolism: 3, 1
- Glycine, serine, alanine, and threonine metabolism: 3, 3
- Anaplerotic Reactions: 3, 3
- Tyrosine metabolism: 2, 1
- Nucleotide Metabolism: 2, 2
- Butanoate metabolism: 2, 2
- Aromatic Compound degradation: 2, 1
- Aromatic Compounds Degradation, Toluene Pathway: 2, 1
- Putative Transporters: 2, 0
- Purine metabolism: 2, 1
- Other Amino Acid Metabolism: 2, 2
- Folate biosynthesis: 2, 2
- Riboflavin metabolism: 2, 1
- Fatty acid activation: 2, 1
- Fructose and mannose metabolism: 2, 2
- Photosynthesis: 2, 1
- Carbohydrates and related molecules: 2, 1
- Glycine, serine and threonine metabolism: 2, 4
- Glyoxylate and dicarboxylate metabolism: 2, 2
- Biomass and maintenance functions: 2, 2
- Gluconeogenesis: 2, 2
- Nucleotides and nucleic acids: 2, 4
- Aromatic Compounds Degradation, B Ketoadipate pathway: 1, 0
- Benzoate degradation: 1, 1
- Aminosugars metabolism: 1, 1
- Propanoate metabolism: 1, 2
- Pyruvate Met: 1, 1
- Nucleotides: 1, 1
- Coenzymes and prosthetic groups: 1, 1
- IMP Biosynthesis: 1, 2
- Glycerolipid metabolism: 1, 2
- Redox Metabolism: 1, 1
- Urea cycle/amino group metabolism: 1, 0
- Lysine biosynthesis: 1, 0
- Cellulose Metabolism: 1, 1
- Fatty acid synthesis: 1, 0
- Galactose metabolism: 1, 1
- One carbon pool by folate: 1, 2
- Glyoxylate Metabolism: 1, 0
- Channel-type facilitator: 1, 5
- Anaplerotic Pathway: 1, 0
- Starch and sucrose metabolism: 1, 0
- NAD Metabolism: 1, 1
- Nicotinate and nicotinamide metabolism: 1, 1
- Other: 1, 0
- Nitrite metabolism: 1, 1
- Glutathione metabolism: 1, 1
- TCA cycle: 1, 2
- Central Metabolism: 1, 1
- Glycogen and sucrose metabolism: 1, 1
- Alanine, aspartate and glutamate metabolism: 1, 1
- Oxidoreduction of electron transfer metabolites: 1, 0
- Cofactor and Prosthetic Group Metabolism: 1, 2
- Thiamine metabolism: 1, 1
- Tryptophan metabolism: 1, 1

Biomass reaction Biomass reaction: 0.000215957 10-Formyltetrahydrofolate + 0.497466 L-Alanine + 0.000215957 S-Adenosyl-L-methionine + 0.286451 L-Arginine + 0.233442 L-Asparagine + 0.233442 L-Aspartate + 52.4155 ATP + 0.00504062 Calcium + 0.00504062 Chloride + 0.000557809 Coenzyme A + 9.68419e-05 Co2+ + 0.129292 CTP + 0.000686609 Cu2+ + 0.0886878 L-Cysteine + 0.0253397 DATP + 0.0261638 DCTP + 0.0261638 DGTP + 0.0253397 DTTP + 0.000215957 Flavin adenine dinucleotide oxidized + 0.00650293 Fe2+ + 0.00756142 Fe3+ + 0.254849 L-Glutamine + 0.254849 L-Glutamate + 0.59329 Glycine + 0.208303 GTP + 47.0666 H2O + 0.0917461 L-Histidine + 0.281354 L-Isoleucine + 0.189029 Potassium + 0.436303 L-Leucine + 0.332324 L-Lysine + 0.148832 L-Methionine + 0.00840103 Magnesium + 0.000215957 5,10-Methylenetetrahydrofolate + 0.000669178 Mn2+ + 9.68419e-05 Menaquinol 8 + 0.00177318 Nicotinamide adenine dinucleotide + 0.000432883 Nicotinamide adenine dinucleotide phosphate + 0.179414 L-Phenylalanine + 0.214074 L-Proline + 0.000215957 Pyridoxal 5'-phosphate + 0.000215957 Riboflavin + 0.208977 L-Serine + 0.004201 Sulfate + 0.000215957 5,6,7,8-Tetrahydrofolate + 0.000215957 Thiamine diphosphate + 0.245675 L-Threonine + 0.0550478 L-Tryptophan + 0.133541 L-Tyrosine + 0.0968419 Undecaprenyl-diphospho-N-acetylmuramoyl-(N-acetylglucosamine)-L-ala-D-glu-meso-2,6-diaminopimeloyl-D-ala-D-ala + 0.139553 UTP + 0.409798 L-Valine + 0.000330231 Zinc => 52.2462 ADP + 52.2462 H+ + 52.242 Phosphate + 0.749462 Diphosphate